Organism: Homo sapiens
Source: HumanCyc (gene list; steps from MetaCyc)
The source copy stores no step order; order and directions below are inferred from shared metabolites.

Reactions in order:
1. anandamide + dioxygen => (15S)-hydroperoxyanandamide (EC 1.13.11.33)
   enzyme: anandamide (15S)-lipoxygenase, encoded by ALOX15; located in plasma membrane (sensu Animalia)
2. (15S)-hydroperoxyanandamide + a reduced two electron carrier => (15S)-hydroxyanandamide + H2O + an oxidized electron carrier (spontaneous)
3. anandamide + dioxygen => (5S)-5-hydroperoxyanandamide (EC 1.13.11.34)
   enzyme: anandamide 5-lipoxygenase, encoded by ALOX5
4. (5S)-5-hydroperoxyanandamide + a reduced two electron carrier => (5S)-5-hydroxyanandamide + H2O + an oxidized electron carrier (spontaneous)
5. anandamide + dioxygen => (12S)-hydroperoxyandamide (EC 1.13.11.31)
   enzyme: anandamide 12-lipoxygenase, encoded by ALOX12
6. (12S)-hydroperoxyandamide + a reduced two electron carrier => (12S)-hydroxyandamide + H2O + an oxidized electron carrier (spontaneous)

Genes (3): ALOX15, ALOX5, ALOX12

Pathway name: anandamide lipoxygenation

Identifier: PWY-8056
Pathway class: Fatty Acid and Lipid Degradation
Expected taxonomic range: Metazoa
